Degradation of AXIN

Organism: Danio rerio
Source: Reactome R-DRE-4641257; GO: positive regulation of canonical Wnt signaling pathway (GO:0090263)

Inferred computationally, by protein orthology, from the curated human pathway; names of forms and residue numbers follow that pathway's proteins.

Part of: TCF dependent signaling in response to WNT

PMID: 14551908, 22363759, 21478859, 21799911, 20858899

Steps in order:

(1) SMURF2 binds AXIN
SMURF2 + AXIN -> AXIN:SMURF2
Takes place in: cytosol
Where:
  AXIN = any of AXIN1, AXIN2
  AXIN:SMURF2 = complex of SMURF2, AXIN
PMID: 20858899
Next: step 2

(2) AXIN is ubiquitinated by SMURF2
AXIN:SMURF2 + ubiquitin -> ub-AXIN:SMURF2
Takes place in: cytosol
Catalyst: AXIN:SMURF2, ubiquitin protein ligase activity (active unit: SMURF2) (EC 2.3.2.-)
Where:
  ubiquitin = any of RPS27A(1-76), ubc(1-76), UBB(1-76) (uba52), UBB(77-152) (uba52), UBB(153-228) (uba52), ubb(1-76)
  ub-AXIN:SMURF2 = complex of SMURF2, ub-AXIN
  ub-AXIN = any of ub-AXIN1, ub-AXIN2
  ub-AXIN1: with ubiquitinylated lysine at 505
  ub-AXIN2: with ubiquitinylated lysine at 505
PMID: 20858899
Next: step 3

(3) Ubiquitinated AXIN is degraded by the proteasome
ub-AXIN:SMURF2 -> ubiquitin + SMURF2
Takes place in: cytosol
Catalyst: 26S proteasome, endopeptidase activity
Where:
  26S proteasome = complex of 20S core particle, 19S regulatory particle
  20S core particle = complex of 2 20S CP inner ring, 2 20S CP outer ring
  20S CP inner ring = complex of PSMB2, PSMB1, PSMB3, psmb13a(44-277), PSMB5, PSMB6, PSMB4
  20S CP outer ring = complex of PSMA1, PSMA3, Homologues of PSMA2, psma6a, PSMA5, PSMA4, Ghost homologue of PSMA7
  Homologues of PSMA2 = any of psma2b, psma2a
  19S regulatory particle = complex of 19S RP lid, 19S RP base
  19S RP lid = complex of 19S RP lid particle 2, PSMD8
  19S RP lid particle 2 = complex of 19S RP lid particle 3, 19S RP Lid Module 1
  19S RP lid particle 3 = complex of PSMD3, PSMD6, Ghost homologue of SEM1
  19S RP Lid Module 1 = complex of PSMD7:PSMD12:PSMD13:PSMD14, psmd11b
  PSMD7:PSMD12:PSMD13:PSMD14 = complex of PSMD12, PSMD14, PSMD13, PSMD7
  19S RP base = complex of PSMC3:PSMC6, ADRM1, PSMC4:PSMC5, PSMD1, PSMC2:PSMC1:PSMD2
  PSMC3:PSMC6 = complex of PSMC3, PSMC6
  PSMC4:PSMC5 = complex of PSMC5, PSMC4
  PSMC2:PSMC1:PSMD2 = complex of Ghost homologue of PSMD2, PSMC2:PSMC1
  PSMC2:PSMC1 = complex of psmc1a, PSMC2
PMID: 20858899

Genes (37): A0A0N4SUD2, A8E7N8, adrm1, axin1, axin2, psma1, psma2a, psma2b, psma3, psma4, psma5, psma6a, psmb1, psmb13a, psmb2, psmb3, psmb5, psmb6, psmc1a, psmc2, psmc3, psmc4, psmc5, psmc6, psmd1, psmd11b, psmd12, psmd13, psmd14, psmd3, psmd6, psmd7, psmd8, rps27a, smurf2, uba52, ubc